Organism: Solanum tuberosum
Source: MapMan bin assignment (PLAZA 5.0)

Dioxygenase (4):
LOC102583777 LOC102578713 LOC102584442 LOC102583448

MapMan bin: Lipid metabolism > lipid degradation > fatty acid degradation > alpha-oxidation
Identifier: 5.7.3.4
Parent bin: Lipid metabolism > lipid degradation > fatty acid degradation
Child terms with annotated genes: Lipid metabolism > lipid degradation > fatty acid degradation > alpha-oxidation > alpha dioxygenase (4)
